Organism: Alteromonas pelagimontana. Proteins placed by automatic annotation (unreviewed entries).

Sub-pathway: (S)-tetrahydrodipicolinate from L-aspartate
Step 1 of 4: aspartate kinase (EC 2.7.2.4). Genes: lysC (CA267_005560, A0A6M4MAT4)
  L-aspartate + ATP = 4-phospho-L-aspartate + ADP [RHEA:23776]
Step 1 of 4: aspartate kinase (EC 2.7.2.4); homoserine dehydrogenase (EC 1.1.1.3). Genes: thrA (CA267_004400, A0A6M4MA53)
  L-aspartate + ATP = 4-phospho-L-aspartate + ADP [RHEA:23776]
  L-homoserine + NAD(+) = L-aspartate 4-semialdehyde + NADH + H(+) [RHEA:15757]
  L-homoserine + NADP(+) = L-aspartate 4-semialdehyde + NADPH + H(+) [RHEA:15761]
Step 2 of 4: aspartate-semialdehyde dehydrogenase (EC 1.2.1.11). Genes: asd (CA267_016460, A0A6M4MH29)
  L-aspartate 4-semialdehyde + phosphate + NADP(+) = 4-phospho-L-aspartate + NADPH + H(+) [RHEA:24284]
Step 3 of 4: 4-hydroxy-tetrahydrodipicolinate synthase (EC 4.3.3.7). Genes: dapA (CA267_000425, A0A6M4M9B9)
  L-aspartate 4-semialdehyde + pyruvate = (2S,4S)-4-hydroxy-2,3,4,5-tetrahydrodipicolinate + H2O + H(+) [RHEA:34171]
Step 4 of 4: 4-hydroxy-tetrahydrodipicolinate reductase (EC 1.17.1.8). Genes: dapB (CA267_002385, A0A6M4M978)
  (S)-2,3,4,5-tetrahydrodipicolinate + NADP(+) + H2O = (2S,4S)-4-hydroxy-2,3,4,5-tetrahydrodipicolinate + NADPH + H(+) [RHEA:35331]
  (S)-2,3,4,5-tetrahydrodipicolinate + NAD(+) + H2O = (2S,4S)-4-hydroxy-2,3,4,5-tetrahydrodipicolinate + NADH + H(+) [RHEA:35323]

Sub-pathway: LL-2,6-diaminopimelate from (S)-tetrahydrodipicolinate (succinylase route)
Step 1 of 3: 2,3,4,5-tetrahydropyridine-2,6-dicarboxylate N-succinyltransferase (EC 2.3.1.117). Genes: dapD (CA267_013880, A0A6M4MF89)
  (S)-2,3,4,5-tetrahydrodipicolinate + succinyl-CoA + H2O = (S)-2-succinylamino-6-oxoheptanedioate + CoA [RHEA:17325]
Step 3 of 3: succinyl-diaminopimelate desuccinylase (EC 3.5.1.18). Genes: dapE (CA267_002070, A0A6M4M9M1)
  N-succinyl-(2S,6S)-2,6-diaminopimelate + H2O = (2S,6S)-2,6-diaminopimelate + succinate [RHEA:22608]

Sub-pathway: DL-2,6-diaminopimelate from LL-2,6-diaminopimelate
Step 1 of 1: diaminopimelate epimerase (EC 5.1.1.7). Genes: dapF (CA267_010725, A0A6M4MF04)
  (2S,6S)-2,6-diaminopimelate = meso-2,6-diaminopimelate [RHEA:15393]

Sub-pathway: L-lysine from DL-2,6-diaminopimelate
Step 1 of 1: diaminopimelate decarboxylase (EC 4.1.1.20). Genes: lysA (CA267_010730, A0A6M4MDG2)
  meso-2,6-diaminopimelate + H(+) = L-lysine + CO2 [RHEA:15101]

Pathway: L-lysine biosynthesis via DAP pathway (amino-acid biosynthesis) in Alteromonas pelagimontana.
